Organism: Saliniradius amylolyticus HMF8227, genome GCF_003143555.1 (Gammaproteobacteria); 1 of 2 orthologous groups of one pathway present.

- AsnB, Asparagine synthetase B (glutamine-hydrolyzing) (COG0367; EC 6.3.5.4): HMF8227_RS05195 (WP_109339167.1, 556 aa), HMF8227_RS11450 (WP_109340302.1, 669 aa)
  L-aspartate + L-glutamine + ATP + H2O = L-asparagine + L-glutamate + AMP + diphosphate + H(+)
Not found in this genome: AsnA (COG2502)

Pathway or system: Asparagine biosynthesis.
